Pathway: Pentose and glucuronate interconversions - Campylobacter ureolyticus
KEGG pathway cure00040
Organism: Campylobacter ureolyticus (Prokaryotes > Bacteria > Campylobacterota > Campylobacter)
Projected from a reference pathway through KEGG orthologs, so not all of it need apply to this organism.
Class: Metabolism > Carbohydrate metabolism

## Reactions
  UDP-glucose <=> UDP-glucuronate. UDP-glucose + H2O + 2 NAD+ <=> UDP-glucuronate + 2 NADH + 2 H+ (R00286, EC 1.1.1.22). Catalysed by UDPglucose 6-dehydrogenase: ugd (CUREO_0714), CUREO_1090.
  D-Glucose 1-phosphate => UDP-glucose. UTP + D-Glucose 1-phosphate <=> Diphosphate + UDP-glucose (R00289, EC 2.7.7.9). Catalysed by UTP--glucose-1-phosphate uridylyltransferase: galU (CUREO_1150).
  D-Ribulose 5-phosphate <=> D-Xylulose 5-phosphate (R01529, EC 5.1.3.1). Catalysed by ribulose-phosphate 3-epimerase: rpe (CUREO_1207).
  D-Ribulose 1-phosphate <=> Glycerone phosphate + Glycolaldehyde (R12696, EC 4.1.2.17). Catalysed by L-fuculose-phosphate aldolase: CUREO_1080.
